# Arginine biosynthesis - Temperatibacter marinus
KEGG pathway tmk00220
Organism: Temperatibacter marinus (Prokaryotes > Bacteria > Alphaproteobacteria > Temperatibacter)
Projected from a reference pathway through KEGG orthologs, so not all of it need apply to this organism.
Class: Metabolism > Amino acid metabolism

## Ornithine biosynthesis, glutamate => ornithine (module M00028, complete in this genome)
(1) L-Glutamate => N-Acetyl-L-glutamate. Acetyl-CoA + L-Glutamate <=> CoA + N-Acetyl-L-glutamate (R00259, EC 2.3.1.1). Catalysed by glutamate N-acetyltransferase / amino-acid N-acetyltransferase: argJ (QGN29_02865).
(2) N-Acetyl-L-glutamate => N-Acetyl-L-glutamate 5-phosphate. ATP + N-Acetyl-L-glutamate <=> ADP + N-Acetyl-L-glutamate 5-phosphate (R02649, EC 2.7.2.8). Catalysed by acetylglutamate kinase: argB (QGN29_03410).
(3) N-Acetyl-L-glutamate 5-phosphate => N-Acetyl-L-glutamate 5-semialdehyde. N-Acetyl-L-glutamate 5-semialdehyde + Orthophosphate + NADP+ <=> N-Acetyl-L-glutamate 5-phosphate + NADPH + H+ (R03443, EC 1.2.1.38). Catalysed by N-acetyl-gamma-glutamyl-phosphate reductase: argC (QGN29_11635).
(4) N-Acetyl-L-glutamate 5-semialdehyde => N-Acetylornithine. N-Acetylornithine + 2-Oxoglutarate <=> N-Acetyl-L-glutamate 5-semialdehyde + L-Glutamate (R02283, EC 2.6.1.11). Catalysed by acetylornithine/N-succinyldiaminopimelate aminotransferase: QGN29_02565.
(5) N-Acetylornithine <=> L-Ornithine. N-Acetylornithine + L-Glutamate <=> L-Ornithine + N-Acetyl-L-glutamate (R02282, EC 2.3.1.35). Catalysed by glutamate N-acetyltransferase / amino-acid N-acetyltransferase: argJ.

## Arginine biosynthesis, ornithine => arginine (module M00844, complete in this genome)
(1) Carbamoyl phosphate + L-Ornithine => L-Citrulline. Carbamoyl phosphate + L-Ornithine <=> Orthophosphate + L-Citrulline (R01398, EC 2.1.3.3). Catalysed by ornithine carbamoyltransferase: argF (QGN29_02570).
(2) L-Citrulline + L-Aspartate => N-(L-Arginino)succinate. ATP + L-Citrulline + L-Aspartate <=> AMP + Diphosphate + N-(L-Arginino)succinate (R01954, EC 6.3.4.5). Catalysed by argininosuccinate synthase: QGN29_02425.
(3) N-(L-Arginino)succinate => L-Arginine + Fumarate. N-(L-Arginino)succinate <=> Fumarate + L-Arginine (R01086, EC 4.3.2.1). Catalysed by argininosuccinate lyase: argH (QGN29_06380).

## Ornithine-ammonia cycle (module M00978, partly present)
(1) Ammonia => L-Glutamine. ATP + L-Glutamate + Ammonia <=> ADP + Orthophosphate + L-Glutamine (R00253, EC 6.3.1.2). Catalysed by glutamine synthetase: QGN29_11075, QGN29_11085, glnA (QGN29_12805).
(2) L-Glutamine => Carbamoyl phosphate. 2 ATP + L-Glutamine + HCO3- + H2O <=> 2 ADP + Orthophosphate + L-Glutamate + Carbamoyl phosphate (R00575, EC 6.3.5.5). Catalysed by carbamoyl-phosphate synthase large subunit: carB (QGN29_09195); carbamoyl-phosphate synthase small subunit: carA (QGN29_09200).
(3) Carbamoyl phosphate => L-Citrulline. Reaction R01398 (argF), as in step 1 of module M00844.
(4) L-Citrulline => N-(L-Arginino)succinate. Reaction R01954 (QGN29_02425), as in step 2 of module M00844.
(5) N-(L-Arginino)succinate => L-Arginine. Reaction R01086 (argH), as in step 3 of module M00844.
(6) L-Arginine => CO2 + Ammonia. Reaction R13308. No gene is listed for this step.

## Further reactions
- L-Glutamate <=> Ammonia. L-Glutamate + NAD+ + H2O <=> 2-Oxoglutarate + Ammonia + NADH + H+ (R00243, EC 1.4.1.2). Catalysed by glutamate dehydrogenase: QGN29_05475.
- L-Glutamine => Ammonia. L-Glutamine + H2O <=> L-Glutamate + Ammonia (R00256, EC 3.5.1.2, 6.3.5.5). Catalysed by carbamoyl-phosphate synthase large subunit: carB; carbamoyl-phosphate synthase small subunit: carA; phosphoribosylformylglycinamidine synthase subunit PurQ / glutaminase: purQ (QGN29_11695).
- 2-Oxoglutarate => L-Glutamate. L-Aspartate + 2-Oxoglutarate <=> Oxaloacetate + L-Glutamate (R00355, EC 2.6.1.1). Catalysed by aspartate aminotransferase: QGN29_02030; aspartate aminotransferase: QGN29_03500.

## Modules complete in this genome
- Ornithine biosynthesis, glutamate => ornithine (M00028)
- Arginine biosynthesis, ornithine => arginine (M00844)
